Transport in Truepera radiovictrix DSM 17093
Subsystem of EMBL GEMs Truepera radiovictrix DSM 17093, a genome-scale metabolic model of Truepera radiovictrix DSM 17093. It holds 71 reactions and 66 genes.
The model file names no subsystems; reactions are grouped by the subsystem or pathway that their identifiers have in BiGG, VMH, KEGG or MetaCyc, so a group may be only a fragment of its pathway.

1. 2 Phosphoglycolate transport inout via proton symport (2PGLYCt6)
   H+ [extracellular space] + 2-Phosphoglycolate [extracellular space] <-> 2-Phosphoglycolate [cytosol] + H+ [cytosol]

2. 5 Methylthio D ribose transport inout via proton symport (5MTRt2)
   5-Methylthio-D-ribose [extracellular space] + H+ [extracellular space] <-> 5-Methylthio-D-ribose [cytosol] + H+ [cytosol]

3. L arabinitol transport via passive diffusion (ABTt_1)
   L Arabinitol [extracellular space] <-> L Arabinitol [cytosol]

4. Adenosine transport in via proton symport (ADNt2)
   Adenosine [extracellular space] + H+ [extracellular space] -> Adenosine [cytosol] + H+ [cytosol]
   Genes: WP_013177287.1

5. L-alanine transport via ABC system (ALAabc)
   ATP [cytosol] + H2O [cytosol] + L-Alanine [extracellular space] -> ADP [cytosol] + L-Alanine [cytosol] + H+ [cytosol] + Phosphate [cytosol]
   Genes: WP_013177471.1 and WP_013177472.1 and WP_013177473.1 and WP_013177474.1 and WP_041947604.1

6. L-arabinose transport via ABC system (ARBabc), EC 3.6.3.17
   ATP [cytosol] + H2O [cytosol] + L-Arabinose [extracellular space] -> ADP [cytosol] + L-Arabinose [cytosol] + H+ [cytosol] + Phosphate [cytosol]
   Genes: WP_013178214.1 or (WP_013178214.1 and WP_013178215.1 and WP_013179334.1)

7. L asparagine reversible transport via proton symport (ASNt2r)
   L-Asparagine [extracellular space] + H+ [extracellular space] <-> L-Asparagine [cytosol] + H+ [cytosol]

8. R R  butanediol transport (BTDt_RR)
   R R 2 3 Butanediol [cytosol] <-> R R 2 3 Butanediol [extracellular space]

9. Butanesulfonate transport via ABC system (BUTSabc)
   ATP [cytosol] + H2O [cytosol] + Butanesulfonate [extracellular space] -> ADP [cytosol] + H+ [cytosol] + Phosphate [cytosol] + Butanesulfonate [cytosol]

10. Calcium efflux  via ABC system (CA2abc1), EC 3.6.3, 3.6.3.8
   ATP [cytosol] + Calcium [cytosol] + H2O [cytosol] -> ADP [cytosol] + H+ [cytosol] + Phosphate [cytosol] + Calcium [extracellular space]
   Genes: WP_013178440.1

11. Choline sulfate transport in via ABC system (CHOLSabc_1)
   ATP [cytosol] + H2O [cytosol] + Choline sulfate [extracellular space] -> ADP [cytosol] + H+ [cytosol] + Phosphate [cytosol] + Choline sulfate [cytosol]

12. Chloride transport via proton antiport (2:1) (periplasm) (CLt3r_2)
   H+ [cytosol] + 2 Chloride [extracellular space] <-> 2 Chloride [cytosol] + H+ [extracellular space]

13. COAt
   Coenzyme A [extracellular space] <-> Coenzyme A [cytosol]

14. Cobalt (Co+2) transport via diffusion (extracellular to cytoplasm) (COBALTt5)
   Co2+ [cytosol] <-> Co2+ [extracellular space]

15. Copper export via ATPase (Cut1), EC 3.6.3.4
   ATP [cytosol] + Cu2+ [cytosol] + H2O [cytosol] -> ADP [cytosol] + H+ [cytosol] + Phosphate [cytosol] + Cu2+ [extracellular space]
   Genes: WP_013178560.1 or WP_013178561.1

16. Cys Gly transport in via symport (CYSGLYt2ir)
   Cys-Gly [extracellular space] + H+ [extracellular space] -> Cys-Gly [cytosol] + H+ [cytosol]

17. Cytidine transport in via proton symport (CYTDt2)
   Cytidine [extracellular space] + H+ [extracellular space] -> Cytidine [cytosol] + H+ [cytosol]
   Genes: WP_013177287.1

18. Diacetyl transport out via proton antiport (DACTt3)
   H+ [extracellular space] + Diacetyl [cytosol] -> H+ [cytosol] + Diacetyl [extracellular space]

19. D-alanine transport via proton symport (DALAt2r)
   D-Alanine [extracellular space] + H+ [extracellular space] <-> D-Alanine [cytosol] + H+ [cytosol]
   Genes: WP_013176796.1

20. D-serine transport via proton symport (DSERt2)
   H+ [extracellular space] + D-Serine [extracellular space] <-> H+ [cytosol] + D-Serine [cytosol]
   Genes: WP_013176796.1

21. Ethanesulfonate transport via ABC system (ETHSabc)
   ATP [cytosol] + H2O [cytosol] + Ethanesulfonate [extracellular space] -> ADP [cytosol] + H+ [cytosol] + Phosphate [cytosol] + Ethanesulfonate [cytosol]

22. Iron (II) transport via ABC system (FE2abc)
   ATP [cytosol] + H2O [cytosol] + Fe2+ [extracellular space] -> ADP [cytosol] + Fe2+ [cytosol] + H+ [cytosol] + Phosphate [cytosol]
   Genes: WP_013176547.1 or WP_013179022.1 or (WP_013178021.1 and WP_013178023.1 and WP_013179081.1)

23. Ferric iron uptake, plasma membrane (FE3t)
   Fe3+ [extracellular space] -> Fe3+ [cytosol]

24. D-galactose transport via ABC system (GALabc), EC 3.6.3.17
   ATP [cytosol] + H2O [cytosol] + D-Galactose [extracellular space] -> ADP [cytosol] + D-Galactose [cytosol] + H+ [cytosol] + Phosphate [cytosol]
   Genes: WP_013177693.1 and WP_013177694.1 and WP_013177695.1

25. Galactitol transport via PEP:Pyr PTS (GALTpts)
   Phosphoenolpyruvate [cytosol] + Galactitol [extracellular space] -> Galactitol 1-phosphate [cytosol] + Pyruvate [cytosol]

26. D-glucose transport via ABC system (GLCabc), EC 3.6.3.17
   ATP [cytosol] + H2O [cytosol] + D-Glucose [extracellular space] -> ADP [cytosol] + D-Glucose [cytosol] + H+ [cytosol] + Phosphate [cytosol]
   Genes: (WP_013177128.1 and WP_013178659.1 and WP_013178823.1) or (WP_013177693.1 and WP_013177694.1 and WP_013177695.1)

27. D-glucuronate transport via proton symport, reversible (GLCURt2r)
   D-Glucuronate [extracellular space] + H+ [extracellular space] <-> D-Glucuronate [cytosol] + H+ [cytosol]

28. L-glutamate transport via ABC system (GLUabc), EC 3.6.3.21
   ATP [cytosol] + H2O [cytosol] + L-Glutamate [extracellular space] -> ADP [cytosol] + L-Glutamate [cytosol] + H+ [cytosol] + Phosphate [cytosol]
   Genes: WP_013178389.1 and WP_013178907.1

29. Sn-Glycerol 3-phosphate transport via ABC system (GLYC3Pabc), EC 3.6.3.20
   ATP [cytosol] + H2O [cytosol] + Glycerol 3-phosphate [extracellular space] -> ADP [cytosol] + Glycerol 3-phosphate [cytosol] + H+ [cytosol] + Phosphate [cytosol]
   Genes: (WP_013177103.1 and WP_013177104.1 and WP_013178754.1) or (WP_013177102.1 and WP_013177103.1 and WP_013178823.1 and WP_013179085.1)

30. Glycerol transport via uniport (facilitated diffusion) (GLYCt1)
   Glycerol [extracellular space] -> Glycerol [cytosol]
   Genes: WP_013179078.1

31. Hexadecanoate transport via proton symport (HDCAt2pp)
   H+ [periplasm] + Hexadecanoate (n-C16:0) [periplasm] -> H+ [cytosol] + Hexadecanoate (n-C16:0) [cytosol]

32. Hexanesulfonate transport via ABC system (HEXSabc)
   ATP [cytosol] + H2O [cytosol] + Hexanesulfonate [extracellular space] -> ADP [cytosol] + H+ [cytosol] + Phosphate [cytosol] + Hexanesulfonate [cytosol]

33. Mercury transport (HGt)
   Hg2+ [extracellular space] <-> Hg2+ [cytosol]

34. L-isoleucine transport via ABC system (ILEabc)
   ATP [cytosol] + H2O [cytosol] + L-Isoleucine [extracellular space] -> ADP [cytosol] + H+ [cytosol] + L-Isoleucine [cytosol] + Phosphate [cytosol]
   Genes: WP_013177471.1 and WP_013177472.1 and WP_013177473.1 and WP_013177474.1 and WP_041947604.1

35. Isethionate transport via ABC system (ISTNTabc)
   ATP [cytosol] + H2O [cytosol] + Isethionate [extracellular space] -> ADP [cytosol] + H+ [cytosol] + Phosphate [cytosol] + Isethionate [cytosol]

36. Potassium transport via uniport (facilitated diffusion) (Kt1)
   Potassium [extracellular space] -> Potassium [cytosol]
   Genes: WP_013177081.1

37. Lactose transport via ABC system (import) (LCTSabc)
   ATP [cytosol] + H2O [cytosol] + Lactose [extracellular space] -> ADP [cytosol] + H+ [cytosol] + Lactose [cytosol] + Phosphate [cytosol]
   Genes: WP_013178455.1 and WP_013178456.1 and WP_013178457.1

38. L-leucine transport via ABC system (LEUabc)
   ATP [cytosol] + H2O [cytosol] + L-Leucine [extracellular space] -> ADP [cytosol] + H+ [cytosol] + L-Leucine [cytosol] + Phosphate [cytosol]
   Genes: (WP_013177471.1 and WP_013177472.1 and WP_013177473.1 and WP_013177474.1 and WP_041947604.1) or (WP_013177474.1 and WP_013178829.1 and WP_013178830.1 and WP_013178831.1 and WP_041947604.1)

39. Maltose transport via ABC system (MALTabc), EC 3.6.3.19
   ATP [cytosol] + H2O [cytosol] + Maltose [extracellular space] -> ADP [cytosol] + H+ [cytosol] + Maltose [cytosol] + Phosphate [cytosol]
   Genes: (WP_013177128.1 and WP_013178659.1 and WP_013178823.1) or (WP_013177693.1 and WP_013177694.1 and WP_013177695.1)

40. MALTHPabc
   ATP [cytosol] + H2O [cytosol] + Maltoheptaose [extracellular space] -> ADP [cytosol] + H+ [cytosol] + Maltoheptaose [cytosol] + Phosphate [cytosol]
   Genes: WP_013177128.1 and WP_013178659.1 and WP_013178823.1

41. Maltotriose transport via ABC system (MALTTRabc), EC 3.6.3
   ATP [cytosol] + H2O [cytosol] + Maltotriose [extracellular space] -> ADP [cytosol] + H+ [cytosol] + Maltotriose [cytosol] + Phosphate [cytosol]
   Genes: WP_013177693.1 and WP_013177694.1 and WP_013177695.1

42. Melibiose transport via ABC system (import) (MELIBabc)
   ATP [cytosol] + H2O [cytosol] + Melibiose [extracellular space] -> ADP [cytosol] + H+ [cytosol] + Melibiose [cytosol] + Phosphate [cytosol]
   Genes: WP_013177693.1 and WP_013177694.1 and WP_013177695.1

43. Magnesium transport in/out via permease (no H+) (MGt5)
   Magnesium [extracellular space] -> Magnesium [cytosol]
   Genes: WP_013176604.1 or WP_013176878.1

44. Manganese transport via ABC system (MNabc), EC 3.6.3.35
   ATP [cytosol] + H2O [cytosol] + Mn2+ [extracellular space] -> ADP [cytosol] + H+ [cytosol] + Mn2+ [cytosol] + Phosphate [cytosol]
   Genes: WP_013177363.1 and WP_013177364.1 and WP_013177365.1

45. Molybdate transport via ABC system (MOBDabc), EC 3.6.3.29
   ATP [cytosol] + H2O [cytosol] + Molybdate [extracellular space] -> ADP [cytosol] + H+ [cytosol] + Molybdate [cytosol] + Phosphate [cytosol]

46. Ammonia ireversible transport (periplasm) (NH4tpp_1)
   H+ [periplasm] + Ammonium [periplasm] -> H+ [cytosol] + Ammonium [cytosol]
   Genes: WP_013178877.1

47. O-antigen unit (O5) translocase (OAO5t3pp)
   H+ [periplasm] + Undecaprenyl diphosphate galactose-rhamnose-mannose-abequose-acetyl [cytosol] -> H+ [cytosol] + Undecaprenyl diphosphate galactose-rhamnose-mannose-abequose-acetyl [periplasm]

48. O-antigen unit (O5) translocase (OAO5t3ex)
   Undecaprenyl diphosphate galactose-rhamnose-mannose-abequose-acetyl [periplasm] -> Undecaprenyl diphosphate galactose-rhamnose-mannose-abequose-acetyl [extracellular space]

49. Octadecanoate transport via proton symport (OCDCAt2pp)
   H+ [periplasm] + Octadecanoate (n-C18:0) [periplasm] -> H+ [cytosol] + Octadecanoate (n-C18:0) [cytosol]

50. Octadecenoate transport via proton symport (OCDCEAt2pp)
   H+ [periplasm] + Octadecenoate (n-C18:1) [periplasm] -> H+ [cytosol] + Octadecenoate (n-C18:1) [cytosol]

51. Pdima translocase (PDIMAT)
   Phthiocerol dimycocerosate A (Mtb) [cytosol] -> Phthiocerol dimycocerosate A (Mtb) [extracellular space]

52. Phosphate transport via ABC system (PIabc), EC 3.6.3.27
   ATP [cytosol] + H2O [cytosol] + Phosphate [extracellular space] -> ADP [cytosol] + H+ [cytosol] + 2 Phosphate [cytosol]
   Genes: WP_013178382.1

53. O Phospho L serine transport in via proton symport (PSER_Lt6)
   H+ [extracellular space] + O-Phospho-L-serine [extracellular space] <-> H+ [cytosol] + O-Phospho-L-serine [cytosol]

54. Putrescine transport via ABC system (PTRCabc), EC 3.6.3.31
   ATP [cytosol] + H2O [cytosol] + Putrescine [extracellular space] -> ADP [cytosol] + H+ [cytosol] + Phosphate [cytosol] + Putrescine [cytosol]
   Genes: WP_013176646.1 and WP_013178936.1 and WP_013178937.1 and WP_013178939.1

55. D-ribose transport via ABC system (RIBabc), EC 3.6.3.17
   ATP [cytosol] + H2O [cytosol] + D-Ribose [extracellular space] -> ADP [cytosol] + H+ [cytosol] + Phosphate [cytosol] + D-Ribose [cytosol]
   Genes: WP_013177128.1 and WP_013178659.1 and WP_013178823.1

56. L-rhamnose transport (ATP-dependent) (RMNabc)
   ATP [cytosol] + H2O [cytosol] + L-Rhamnose [extracellular space] -> ADP [cytosol] + H+ [cytosol] + Phosphate [cytosol] + L-Rhamnose [cytosol]
   Genes: WP_013178331.1 and WP_013178332.1 and WP_013178333.1 and WP_013178760.1 and WP_041947860.1

57. Sulfate transport in via proton symport (SO4t2)
   H+ [extracellular space] + Sulfate [extracellular space] -> H+ [cytosol] + Sulfate [cytosol]
   Genes: WP_013177734.1

58. Spermidine transport via ABC system (SPMDabc), EC 3.6.3.31
   ATP [cytosol] + H2O [cytosol] + Spermidine [extracellular space] -> ADP [cytosol] + H+ [cytosol] + Phosphate [cytosol] + Spermidine [cytosol]
   Genes: WP_013176646.1 and WP_013178936.1 and WP_013178937.1 and WP_013178939.1

59. Sulfur diffusion (St)
   Sulfur [extracellular space] <-> Sulfur [cytosol]
   Genes: none (spontaneous)

60. Sulfoacetate transport via ABC system (SULAabc)
   ATP [cytosol] + H2O [cytosol] + Sulfoacetate [extracellular space] -> ADP [cytosol] + H+ [cytosol] + Phosphate [cytosol] + Sulfoacetate [cytosol]

61. Taurine transport via ABC system (TAURabc), EC 3.6.3.36
   ATP [cytosol] + H2O [cytosol] + Taurine [extracellular space] -> ADP [cytosol] + H+ [cytosol] + Phosphate [cytosol] + Taurine [cytosol]

62. Thymidine transport in via proton symport (THMDt2)
   H+ [extracellular space] + Thymidine [extracellular space] -> H+ [cytosol] + Thymidine [cytosol]
   Genes: WP_013177287.1

63. Trehalose  transport via ABC system (TREabc)
   ATP [cytosol] + H2O [cytosol] + Trehalose [extracellular space] -> ADP [cytosol] + H+ [cytosol] + Phosphate [cytosol] + Trehalose [cytosol]
   Genes: WP_013177128.1 and WP_013178659.1 and WP_013178823.1

64. Trehalose transport via PEP:Pyr PTS (TREpts), EC 2.7.1.69
   Phosphoenolpyruvate [cytosol] + Trehalose [extracellular space] -> Pyruvate [cytosol] + Alpha,alpha'-Trehalose 6-phosphate [cytosol]

65. Tetradecanoate transport via proton symport (TTDCAt2pp)
   H+ [periplasm] + Tetradecanoate (n-C14:0) [periplasm] -> H+ [cytosol] + Tetradecanoate (n-C14:0) [cytosol]

66. L-valine transport via ABC system (VALabc)
   ATP [cytosol] + H2O [cytosol] + L-Valine [extracellular space] -> ADP [cytosol] + H+ [cytosol] + Phosphate [cytosol] + L-Valine [cytosol]
   Genes: WP_013177471.1 and WP_013177472.1 and WP_013177473.1 and WP_013177474.1 and WP_041947604.1

67. Xylotriose ABC transport (XYL3abc)
   ATP [cytosol] + H2O [cytosol] + Xylotriose [extracellular space] -> ADP [cytosol] + H+ [cytosol] + Phosphate [cytosol] + Xylotriose [cytosol]
   Genes: WP_013176678.1 and WP_013176679.1 and WP_013176680.1 and WP_013176681.1 and WP_013176682.1

68. D-xylose transport via ABC system (XYLabc)
   ATP [cytosol] + H2O [cytosol] + D-Xylose [extracellular space] -> ADP [cytosol] + H+ [cytosol] + Phosphate [cytosol] + D-Xylose [cytosol]
   Genes: (WP_013177128.1 and WP_013178659.1 and WP_013178823.1) or (WP_013177741.1 and WP_013177742.1 and WP_013177974.1) or (WP_013176678.1 and WP_013176679.1 and WP_013176680.1 and WP_013176681.1 and WP_013176682.1) or (WP_013178331.1 and WP_013178332.1 and WP_013178333.1 and WP_041947860.1 and WP_083770774.1)

69. Xylobiose ABC transport (XYLBabc)
   ATP [cytosol] + H2O [cytosol] + Xylobiose [extracellular space] -> ADP [cytosol] + H+ [cytosol] + Phosphate [cytosol] + Xylobiose [cytosol]
   Genes: WP_013176678.1 and WP_013176679.1 and WP_013176680.1 and WP_013176681.1 and WP_013176682.1

70. D-xylose transport in via proton symport (XYLt2)
   H+ [extracellular space] + D-Xylose [extracellular space] -> H+ [cytosol] + D-Xylose [cytosol]
   Genes: WP_013178648.1

71. Zinc transport via ABC system (ZNabc), EC 3.6.3.5
   ATP [cytosol] + H2O [cytosol] + Zinc [extracellular space] -> ADP [cytosol] + H+ [cytosol] + Phosphate [cytosol] + Zinc [cytosol]
   Genes: WP_013177363.1 and WP_013177364.1 and WP_013177365.1